Fructose and mannose metabolism - Cryptococcus deneoformans JEC21
KEGG pathway cne00051
Organism: Cryptococcus deneoformans JEC21 (Eukaryotes > Fungi > Basidiomycetes > Tremellomycetes)
Projected from a reference pathway through KEGG orthologs, so not all of it need apply to this organism.
Class: Metabolism > Carbohydrate metabolism

GDP-Man biosynthesis, Man => GDP-Man (module M01015, complete in this genome)
1. D-Mannose => D-Mannose 6-phosphate. ATP + D-Mannose <=> ADP + D-Mannose 6-phosphate (R01326, EC 2.7.1.1). Catalysed by hexokinase: CNB02660, CNH01400.
2. D-Mannose 6-phosphate <=> D-Mannose 1-phosphate (R01818, EC 5.4.2.8). Catalysed by phosphomannomutase: CNH00170.
3. D-Mannose 1-phosphate => GDP-mannose. GTP + D-Mannose 1-phosphate <=> Diphosphate + GDP-mannose (R00885, EC 2.7.7.13). Catalysed by mannose-1-phosphate guanylyltransferase: CNC03020, CNG02580.

Further reactions
* D-Fructose 6-phosphate <=> D-Mannose 6-phosphate. D-Mannose 6-phosphate <=> D-Fructose 6-phosphate (R00772, EC 5.3.1.8). Catalysed by mannose-6-phosphate isomerase: CNI02370, CNJ01750.
* D-Fructose => D-Fructose 6-phosphate. ATP + D-Fructose <=> ADP + D-Fructose 6-phosphate (R00760, EC 2.7.1.1). Catalysed by hexokinase: CNB02660, CNH01400.
* D-Fructose 6-phosphate => D-Fructose 1,6-bisphosphate. ATP + D-Fructose 6-phosphate <=> ADP + D-Fructose 1,6-bisphosphate (R00756, EC 2.7.1.11). Catalysed by 6-phosphofructokinase 1: CNJ01080.
* D-Fructose 1,6-bisphosphate => D-Fructose 6-phosphate. D-Fructose 1,6-bisphosphate + H2O <=> D-Fructose 6-phosphate + Orthophosphate (R00762, EC 3.1.3.11). Catalysed by fructose-1,6-bisphosphatase I: CNA00470.
* D-Fructose 1,6-bisphosphate <=> D-Glyceraldehyde 3-phosphate. D-Fructose 1,6-bisphosphate <=> Glycerone phosphate + D-Glyceraldehyde 3-phosphate (R01068, EC 4.1.2.13). Catalysed by fructose-bisphosphate aldolase, class II: CNB00300, CNC01860.
* D-Glyceraldehyde 3-phosphate <=> Glycerone phosphate (R01015, EC 5.3.1.1). Catalysed by triosephosphate isomerase (TIM): CNE05000.
* beta-D-Fructose 2,6-bisphosphate => D-Fructose 6-phosphate. beta-D-Fructose 2,6-bisphosphate + H2O <=> D-Fructose 6-phosphate + Orthophosphate (R00763, EC 3.1.3.46). Catalysed by 6-phosphofructo-2-kinase / fructose-2,6-biphosphatase 2: CNI03630; 6-phosphofructo-2-kinase / fructose-2,6-biphosphatase 4: CNA05980.
* D-Fructose 1-phosphate <=> Glycerone phosphate + D-Glyceraldehyde (R02568, EC 4.1.2.13). Catalysed by fructose-bisphosphate aldolase, class II: CNB00300, CNC01860.
* D-Glyceraldehyde => D-Glyceraldehyde 3-phosphate. ATP + D-Glyceraldehyde <=> ADP + D-Glyceraldehyde 3-phosphate (R01059, EC 2.7.1.28). Catalysed by triose/dihydroxyacetone kinase / FAD-AMP lyase (cyclizing): CNA08050, CNC04180.
* L-Rhamnofuranose => L-Rhamnono-1,4-lactone. L-Rhamnofuranose + NAD+ <=> L-Rhamnono-1,4-lactone + NADH + H+ (R03942, EC 1.1.1.173). Catalysed by L-rhamnose 1-dehydrogenase: CNB05760.
* L-Rhamnonate => 2-Dehydro-3-deoxy-L-rhamnonate. L-Rhamnonate <=> 2-Dehydro-3-deoxy-L-rhamnonate + H2O (R03774, EC 4.2.1.90). Catalysed by L-rhamnonate dehydratase: CNB05750.
* D-Sorbitol <=> D-Fructose. D-Sorbitol + NAD+ <=> D-Fructose + NADH + H+ (R00875, EC 1.1.1.14). Catalysed by L-iditol 2-dehydrogenase: CNJ01090.
* D-Allose 6-phosphate <=> D-Allulose 6-phosphate (R09030, EC 5.3.1.6). Catalysed by ribose 5-phosphate isomerase B: CNA08060.
* L-Sorbose => D-Sorbitol. D-Sorbitol + NADP+ <=> L-Sorbose + NADPH + H+ (R07346, EC 1.1.1.289). Catalysed by sorbose reductase: CNL05930.
* L-Fuconate => 2-Dehydro-3-deoxy-L-fuconate. L-Fuconate <=> 2-Dehydro-3-deoxy-L-fuconate + H2O (R03688, EC 4.2.1.68). Catalysed by L-fuconate dehydratase: CNB01020.
* L-Rhamnose => L-Rhamnono-1,4-lactone. L-Rhamnose + NADP+ <=> L-Rhamnono-1,4-lactone + NADPH + H+ (R10788, EC 1.1.1.377, 1.1.1.378). Catalysed by L-rhamnose 1-dehydrogenase: CNB05760.
* L-Rhamnose => L-Rhamnono-1,4-lactone. L-Rhamnose + NAD+ <=> L-Rhamnono-1,4-lactone + NADH + H+ (R10995, EC 1.1.1.378). Catalysed by L-rhamnose 1-dehydrogenase: CNB05760.

Compounds on the reference map, across all species
D-Fructose 6-phosphate; D-Fructose; GDP-mannose; Glycerone phosphate; D-Glyceraldehyde 3-phosphate; D-Mannose; (S)-Lactate; L-Sorbose; alpha-D-Glucose; D-Mannose 6-phosphate; GDP-L-fucose; D-Fructose 1,6-bisphosphate; Mannitol; (S)-Lactaldehyde; Mannan; L-Rhamnose; D-Glyceraldehyde; D-Mannose 1-phosphate; D-Mannitol 1-phosphate; beta-D-Fructose 2,6-bisphosphate; D-Sorbitol; L-Rhamnulose; GDP-D-mannuronate; L-Fucose; D-Fructose 1-phosphate; Sorbitol 6-phosphate; L-Fuculose 1-phosphate; L-Rhamnulose 1-phosphate; GDP-4-dehydro-6-deoxy-D-mannose; Fructan; D-Allose; L-Fuconate; L-Fuculose; (Alginate)n; L-Rhamnonate; L-Rhamnofuranose; 1,4-beta-D-Mannan; Sorbose 1-phosphate; D-Allose 6-phosphate; GDP-6-deoxy-D-talose; L-Fucose 1-phosphate; L-Rhamnono-1,4-lactone; GDP-6-deoxy-D-mannose; beta-D-Fructose 2-phosphate; 2-Dehydro-3-deoxy-L-fuconate; 2-Dehydro-3-deoxy-L-rhamnonate; (beta-D-Mannuronate)n; Oligouronide with 4-deoxy-alpha-L-erythro-hex-4-enopyranuronosyl group; ADP-mannose; 2-(alpha-D-Mannosyl)-3-phosphoglycerate; 2-O-(alpha-D-Mannosyl)-D-glycerate; L-Fucono-1,5-lactone; D-Allulose 6-phosphate; 2,4-Diketo-3-deoxy-L-fuconate; alpha-L-Fucopyranose; beta-L-Fucopyranose

Modules complete in this genome
* GDP-Man biosynthesis, Man => GDP-Man (M01015)
* GDP-Man biosynthesis, Fru-6P => GDP-Man (M01000)

Related pathways
* Glycolysis / Gluconeogenesis; Galactose metabolism; Ascorbate and aldarate metabolism; N-Glycan biosynthesis; Amino sugar and nucleotide sugar metabolism; Pyruvate metabolism
